Nitrogen metabolism in Saprolegnia parasitica CBS 223.65

Class: Energy metabolism. Proteins placed by automatic annotation (unreviewed entries).

Other members. Genes: SPRG_06781 (A0A067C9R1)
